A KEGG organism pathway
Organism: Capra hircus (goat) (Eukaryotes > Animals > Mammals > Artiodactyla)
Projected from a reference pathway through KEGG orthologs, so not all of it need apply to this organism.

[Interactions and regulation (reference wiring, genes placed by orthology)]
HSPB1 indirectly inhibits NFKB1/RELA.
GNA11 group (GNA11, GNA14, GNA15, 102189950 [GNAQ]) indirectly activates PLCB2 group (PLCB2, PLCB4, PLCB1, PLCB3).
PLCB2 group activates PRKCA/PRKCB/PRKCG via Diacylglycerol.
GNAL/102188874 [GNAS]/108633189 [GNAS] indirectly activates ADCY1.
IL1B activates IL1R1/IL1R2.
IL1R1/IL1R2 indirectly activates NFKB1/RELA.
The complex of CD14 + TLR2/TLR4 indirectly activates NFKB1/RELA.
ITGB2/ITGAM activates PIK3R2 group (PIK3R2, PIK3R3, PIK3R1, PIK3CA, PIK3CD, PIK3CB).
PIK3R2 group indirectly activates Hydrogen peroxide.
PRDX1 inhibits Hydrogen peroxide.
102172255 [SERPINB] group (102172255 [SERPINB], 102174613 [SERPINB], 102178679 [SERPINB], 102180556 [SERPINB], 102180906 [SERPINB], 102181826 [SERPINB], 102184299 [SERPINB], 106503969 [SERPINB], 108633473 [SERPINB], 108633802 [SERPINB], 108633803 [SERPINB], 108635143 [SERPINB]) inhibits 102174648 [CTSG]/102175113 [CTSG].

[Genes]
PIK3CA (102168391): phosphatidylinositol 4,5-bisphosphate 3-kinase catalytic subunit alpha isoform [K00922; EC 2.7.1.153]
PIK3CD (102177551): phosphatidylinositol 4,5-bisphosphate 3-kinase catalytic subunit delta isoform isoform X1 [K00922; EC 2.7.1.153]
PIK3CB (102185042): phosphatidylinositol 4,5-bisphosphate 3-kinase catalytic subunit beta isoform [K00922; EC 2.7.1.153]
102174648: cathepsin G isoform X1 [K01319; EC 3.4.21.20]
102175113: cathepsin G-like isoform X1 [K01319; EC 3.4.21.20]
ARG1 (100860853): arginase-1 [K01476; EC 3.5.3.1]
ARG2 (102171613): arginase-2, mitochondrial [K01476; EC 3.5.3.1]
CASP3 (102177031): caspase-3 [K02187; EC 3.4.22.56]
NFKB1 (102175660): nuclear factor NF-kappa-B p105 subunit isoform X1 [K02580]
PIK3R2 (102170135): phosphatidylinositol 3-kinase regulatory subunit beta isoform X1 [K02649]
PIK3R3 (102179343): phosphatidylinositol 3-kinase regulatory subunit gamma [K02649]
PIK3R1 (102188710): phosphatidylinositol 3-kinase regulatory subunit alpha isoform X1 [K02649]
PRKCA (102180890): protein kinase C alpha type [K02677; EC 2.7.11.13]
TNF (100861232): tumor necrosis factor [K03156]
C8A (102171024): complement component C8 alpha chain [K03997]
C8B (102170749): complement component C8 beta chain [K03998]
102183974: complement component 8 subunit gamma [K03999]
C9 (102191275): LOW QUALITY PROTEIN: complement component C9 [K04000]
PRKACB (102168790): cAMP-dependent protein kinase catalytic subunit beta isoform X1 [K04345; EC 2.7.11.11]
PRKACA (102173379): cAMP-dependent protein kinase catalytic subunit alpha [K04345; EC 2.7.11.11]
IL1R1 (102187231): interleukin-1 receptor type 1 [K04386]
IL1R2 (102186601): interleukin-1 receptor type 2 isoform X1 [K04387]
CD14 (102177056): monocyte differentiation antigen CD14 [K04391]
HSPB1 (108633906): heat shock protein beta-1 [K04455]
IL1B (100860816): interleukin-1 beta [K04519]
102188874: guanine nucleotide-binding protein G(s) subunit alpha [K04632]
108633189: guanine nucleotide-binding protein G(s) subunit alpha [K04632]
GNAL (100861281): guanine nucleotide-binding protein G(olf) subunit alpha isoform X1 [K04633]
102189950: guanine nucleotide-binding protein G(q) subunit alpha [K04634]
GNA11 (102177328): guanine nucleotide-binding protein subunit alpha-11 [K04635]
GNA14 (106502411): guanine nucleotide-binding protein subunit alpha-14 isoform X1 [K04636]
GNA15 (102177052): guanine nucleotide-binding protein subunit alpha-15 isoform X1 [K04637]
IFNG (100860815): interferon gamma precursor [K04687]
RELA (102174096): transcription factor p65 [K04735]
IL6 (100860785): interleukin-6 precursor [K05405]
IL12A (100861293): interleukin-12 subunit alpha precursor [K05406]
IL12B (100860845): interleukin-12 subunit beta precursor [K05425]
CSF2 (100861208): granulocyte-macrophage colony-stimulating factor precursor [K05427]
IL10 (100860746): interleukin-10 [K05443]
102182115: C-X-C motif chemokine 1/2/3 [K05505]
102182395: C-X-C motif chemokine 1/2/3 [K05505]
102182683: C-X-C motif chemokine 1/2/3 [K05505]
LAMC1 (102170256): laminin subunit gamma-1 [K05635]
LAMB1 (102176661): laminin subunit beta-1 [K05636]
LAMA1 (102176003): laminin subunit alpha-1 isoform X1 [K05637]
LAMA2 (102187050): laminin subunit alpha-2 isoform X1 [K05637]
ACTN1 (102176966): alpha-actinin-1 isoform X1 [K05699]
ACTN4 (102179802): alpha-actinin-4 isoform X1 [K05699]
VCL (102188740): vinculin isoform X1 [K05700]
FN1 (102182645): fibronectin isoform X1 [K05717]
PTK2 (102177814): focal adhesion kinase 1 isoform X1 [K05725; EC 2.7.10.2]
PLCB2 (102169966): 1-phosphatidylinositol 4,5-bisphosphate phosphodiesterase beta-2 isoform X1 [K05858; EC 3.1.4.11]
PLCB4 (102180505): 1-phosphatidylinositol 4,5-bisphosphate phosphodiesterase beta-4 isoform X1 [K05858; EC 3.1.4.11]
PLCB1 (102188148): 1-phosphatidylinositol 4,5-bisphosphate phosphodiesterase beta-1 isoform X1 [K05858; EC 3.1.4.11]
PLCB3 (102189653): 1-phosphatidylinositol 4,5-bisphosphate phosphodiesterase beta-3 [K05858; EC 3.1.4.11]
COL1A1 (100860828): collagen alpha-1(I) chain isoform X1 [K06236]
COL1A2 (100860940): collagen alpha-2(I) chain [K06236]
108634775: collagen type I alpha [K06236]
COL4A1 (102171079): LOW QUALITY PROTEIN: collagen alpha-1(IV) chain [K06237]
COL4A2 (102171347): collagen alpha-2(IV) chain [K06237]
COL4A6 (102176677): collagen alpha-6(IV) chain [K06237]
COL4A5 (102176947): collagen alpha-5(IV) chain isoform X2 [K06237]
COL4A4 (102190083): collagen alpha-4(IV) chain [K06237]
COL4A3 (102190364): collagen alpha-3(IV) chain [K06237]
108633195: collagen type IV alpha [K06237]
LAMA5 (102171801): laminin subunit alpha-5 [K06240]
LAMA3 (102190835): laminin subunit alpha-3 isoform X1 [K06240]
LAMA4 (102177440): laminin subunit alpha-4 isoform X1 [K06241]
102179246: laminin, beta 2 [K06243]
102183372: laminin, beta 2 [K06243]
LAMB3 (102168376): laminin subunit beta-3 [K06244]
LAMB4 (102174902): LOW QUALITY PROTEIN: laminin subunit beta-4 [K06245]
LAMC2 (102170540): laminin subunit gamma-2 [K06246]
LAMC3 (102184914): laminin subunit gamma-3 [K06247]
102168221: T-cell surface glycoprotein CD1 [K06448]
102175634: T-cell surface glycoprotein CD1 [K06448]
CD1E (102176927): T-cell surface glycoprotein CD1e, membrane-associated [K06448]
102178587: T-cell surface glycoprotein CD1 [K06448]
102179433: T-cell surface glycoprotein CD1 [K06448]
102179999: T-cell surface glycoprotein CD1 [K06448]
102180271: T-cell surface glycoprotein CD1 [K06448]
102182494: T-cell surface glycoprotein CD1 [K06448]
102183142: T-cell surface glycoprotein CD1 [K06448]
102189921: T-cell surface glycoprotein CD1 [K06448]
102191288: T-cell surface glycoprotein CD1 [K06448]
108635602: T-cell surface glycoprotein CD1 [K06448]
ITGAM (102180100): integrin alpha-M isoform X1 [K06461]
ITGB2 (100861185): integrin beta-2 precursor [K06464]
RAB5A (102184478): ras-related protein Rab-5A [K07887]
RAB5B (102174814): ras-related protein Rab-5B [K07888]
RAB5C (102185034): ras-related protein Rab-5C [K07889]
RAB7A (102168869): ras-related protein Rab-7a [K07897; EC 3.6.5.2]
RAB7B (102173110): ras-related protein Rab-7b [K07898]
ADCY1 (102180724): adenylate cyclase type 1 isoform X1 [K08041; EC 4.6.1.1]
CXCL8 (102178438): interleukin-8 [K10030]
TLR2 (100860747): toll-like receptor 2 precursor [K10159]
TLR4 (100860955): toll-like receptor 4 precursor [K10160]
NOS2 (100860742): nitric oxide synthase, inducible [K13241; EC 1.14.13.39]
PRDX1 (102183385): peroxiredoxin-1 [K13279; EC 1.11.1.24]
TGFB1 (102191364): transforming growth factor beta-1 proprotein precursor [K13375]
TGFB2 (100861228): transforming growth factor beta-2 isoform X1 [K13376]
TGFB3 (102189962): transforming growth factor beta-3 [K13377]
102172255: serpin B6-like isoform X1 [K13963]
102174613: serpin B6 [K13963]
102178679: serpin B6 isoform X1 [K13963]
102180556: serpin B3 [K13963]
102180906: serpin B9 [K13963]
102181826: serpin B10 [K13963]
102184299: serpin B3 [K13963]
106503969: serpin B6 [K13963]
108633473: serpin B6-like [K13963]
108633802: LOW QUALITY PROTEIN: serpin B4-like [K13963]
108633803: serpin B4-like [K13963]
108635143: serpin B6-like isoform X1 [K13963]
PRKCB (102172114): protein kinase C beta type isoform X2 [K19662; EC 2.7.11.13]
PRKCG (102175984): protein kinase C gamma type [K19663; EC 2.7.11.13]
COL3A1 (100860938): collagen alpha-1(III) chain [K19720]

This pathway is Amoebiasis - Capra hircus (goat).
KEGG pathway chx05146
Class: Human Diseases > Infectious disease: parasitic

Entamoeba histolytica, an extracellular protozoan parasite is a human pathogen that invades the intestinal epithelium. Infection occurs on ingestion of contaminated water and food. The pathogenesis of amoebiasis begins with parasite attachment and disruption of the intestinal mucus layer, followed by apoptosis of host epithelial cells. Intestinal tissue destruction causes severe dysentery and ulcerations in amoebic colitis. Several amoebic proteins such as lectins, cysteine proteineases, and amoebapores are associated with the invasion process. The parasite can cause extraintestinal infection like amoebic liver abscess by evading immune response.
